Folate transport and metabolism - Aeropyrum pernix
KEGG pathway ape04981
Organism: Aeropyrum pernix (Prokaryotes > Archaea > Thermoproteota > Aeropyrum)
The steps and any description are KEGG's general ones. This genome's genes are matched to them by orthology.
Class: Organismal Systems > Digestive system

[Genes]
* APE_0157: conserved hypothetical protein [K01934; EC 6.3.3.2]
* glyA (APE_1962.1): serine hydroxymethyltransferase [K00600; EC 2.1.2.1]
